AGORA2 Eubacterium plexicaudatum ASF492: Folate metabolism
Organism: Eubacterium plexicaudatum ASF492
19 reactions and 12 genes.

reaction | equation | compartment | EC | gene rule | PMID
ADCS: 4-amino-4-deoxychorismate synthase | chorismate + L-glutamine -> 4-amino-4-deoxychorismate + L-glutamate | cytosol | 2.6.1.85 | C823_RS27830 | -
DHFS: dihydrofolate synthase | ATP + Dihydropteroate + L-glutamate -> ADP + 7,8-Dihydrofolate + proton + hydrogenphosphate | cytosol | 6.3.2.12 | C823_RS27625 and C823_RS27625 | -
DHFOR2: dihydrofolate reductase | 7,8-Dihydrofolate + Nicotinamide adenine dinucleotide phosphate <-> Folate + Nicotinamide adenine dinucleotide phosphate - reduced | cytosol | 1.5.1.3 | C823_RS21545 or C823_RS05080 or C823_RS24190 | -
DHFR: Dihydrofolate Reductase | 7,8-Dihydrofolate + proton + Nicotinamide adenine dinucleotide phosphate - reduced <-> Nicotinamide adenine dinucleotide phosphate + 5,6,7,8-Tetrahydrofolate | cytosol | 1.5.1.3 | C823_RS24190 or C823_RS05080 or C823_RS21545 | -
FPGS_tm: TetrahydrofolateL-glutamate gamma-ligase (ADP-forming) | ATP + L-glutamate + 5,6,7,8-Tetrahydrofolate -> ADP + proton + hydrogenphosphate + Tetrahydrofolyl-[Glu](2) | cytosol | 6.3.2.17 | C823_RS27625 and C823_RS27625 | -
FTHFL: Formate-Tetrahydrofolate Ligase | ATP + Formate + 5,6,7,8-Tetrahydrofolate -> 10-Formyltetrahydrofolate + ADP + hydrogenphosphate | cytosol | 6.3.2.17 | C823_RS07485 | -
FPGS7: Folylpolyglutamate Synthetase (10Fthf) | 10-Formyltetrahydrofolate + ATP + 4 L-glutamate -> 10-formyltetrahydrofolate-[Glu](5) + ADP + 3 Water + proton + hydrogenphosphate | cytosol | 6.3.2.17 | C823_RS27625 and C823_RS27625 | -
MTHFC: Methenyltetrahydrofolate Cyclohydrolase | Water + 5,10-Methenyltetrahydrofolate <-> 10-Formyltetrahydrofolate + proton | cytosol | 3.5.4.9 | C823_RS07485 or (C823_RS01835 and C823_RS01835) | -
DAPMDH: Meso-diaminopimelate D-dehydrogenase | meso-2,6-Diaminoheptanedioate + Water + Nicotinamide adenine dinucleotide phosphate <-> proton + L-2-Amino-6-oxopimelate + Nicotinamide adenine dinucleotide phosphate - reduced + Ammonium | cytosol | 1.4.1.16 | C823_RS16785 | -
DHPS: dihydropteroate synthase | 2-Amino-4-hydroxy-6-hydroxymethyl-7,8-dihydropteridine + 4-Aminobenzoate -> Dihydropteroate + Water | cytosol | 2.5.1.15 | C823_RS27615 | -
FTHFCL: 5-Formethyltetrahydrofolate Cyclo-Ligase | 5-formyltetrahydrofolate(2-) + ATP -> ADP + 5,10-Methenyltetrahydrofolate + hydrogenphosphate | cytosol | 6.3.3.2 | C823_RS03270 | -
MTHFD: Methylenetetrahydrofolate Dehydrogenase (NADP) | 5,10-Methylenetetrahydrofolate + Nicotinamide adenine dinucleotide phosphate <-> 5,10-Methenyltetrahydrofolate + Nicotinamide adenine dinucleotide phosphate - reduced | cytosol | 1.5.1.5 | C823_RS01835 and C823_RS01835 | -
HPPK: 2-amino-4-hydroxy-6-hydroxymethyldihydropteridine diphosphokinase | 2-Amino-4-hydroxy-6-hydroxymethyl-7,8-dihydropteridine + ATP -> 2-Amino-4-hydroxy-6-hydroxymethyl-7,8-dihydropteridine diphosphate + AMP + proton | cytosol | 2.7.6.3 | C823_RS27610 | -
FOLD3: dihydropteroate synthase | 2-Amino-4-hydroxy-6-hydroxymethyl-7,8-dihydropteridine diphosphate + 4-Aminobenzoate -> Dihydropteroate + Diphosphate | cytosol | 2.5.1.15 | C823_RS27615 | -
METFR: methylenetetrahydrofolate reductase NADPH2 | 5-Methyltetrahydrofolate + Nicotinamide adenine dinucleotide phosphate <-> 2 proton + 5,10-Methylenetetrahydrofolate + Nicotinamide adenine dinucleotide phosphate - reduced | cytosol | 1.5.1.20 | - | -
r0120: GTP 7, 8-8, 9-Dihydrolase | GTP + Water -> Formamidopyrimidine nucleoside triphosphate | cytosol | 3.5.4.16 | C823_RS27620 | -
r0775: Formamidopyrimidine Nucleoside Triphosphate 7, 8-8, 9-Dihydrolase | Formamidopyrimidine nucleoside triphosphate + Water -> 2,5-Diaminopyrimidine nucleoside triphosphate + Formate + proton | cytosol | 3.5.4.16 | C823_RS27620 | -
r0777: GTP 7, 8-8, 9-Dihydrolase | 2,5-Diaminopyrimidine nucleoside triphosphate -> 2,5-Diamino-6-(5-triphosphoryl-3,4-trihydroxy-2-oxopentyl)- amino-4-oxopyrimidine | cytosol | 3.5.4.16 | C823_RS27620 | -
r0708: 2-Amino-4-Hydroxy-6- (Erythro-1, 2, 3-Trihydroxypropyl) Dihydropteridine Triphosphate 7, 8-8, 9-Dihydrolase | 7,8-dihydroneopterin 3-triphosphate(4-) + Water -> 2,5-Diamino-6-(5-triphosphoryl-3,4-trihydroxy-2-oxopentyl)- amino-4-oxopyrimidine | cytosol | 3.5.4.16 | C823_RS27620 | -

Genes: C823_RS27830, C823_RS16785, C823_RS21545, C823_RS05080, C823_RS24190, C823_RS27625, C823_RS27615, C823_RS03270, C823_RS07485, C823_RS27610, C823_RS01835, C823_RS27620